# beta-Lactam resistance - Mesobacillus jeotgali
KEGG pathway mjo01501
Organism: Mesobacillus jeotgali (Prokaryotes > Bacteria > Bacilli > Mesobacillus)
Projected from a reference pathway through KEGG orthologs, so not all of it need apply to this organism.
Class: Human Diseases > Drug resistance: antimicrobial

The beta-lactam antibiotics are the most widely used group of antibiotics, which exert their effect by interfering with the structural crosslinking of peptidoglycans in bacterial cell walls. Over the past decades, a rapid increase in the number of beta-lactam-resistant clinical isolates is observed. Bacterial resistance to beta-lactam antibiotics can be achieved by any of the following strategies: producing inactivating enzymes called beta-lactamases, altering the beta-lactam targets of penicillin-binding proteins (PBPs), reducing transport of beta-lactams into the periplasmic space via changes in porins, and using the mechanisms for exclusion of beta-lactams by way of efflux pumps. Resistance may result from intrinsic properties of organisms, through gene mutations, and through plasmid- and transposon-specified genes.

[Interactions and regulation (reference wiring, genes placed by orthology)]
beta-Lactam antibiotics inhibits FOF60_15865 [mrcA], FOF60_05760 [pbp2A]/FOF60_10650 [pbp2A]/FOF60_14065 [pbp2A], FOF60_07440 [acrB] and FOF60_03325 [abcA].
beta-Lactam antibiotics indirectly activates FOF60_06680 [oppA] group (FOF60_06680 [oppA], FOF60_12790 [oppA], FOF60_06685 [oppB], FOF60_06690 [oppC], FOF60_12800 [oppC], FOF60_06695 [oppD], FOF60_12805 [oppD], FOF60_06700 [oppF]).
FOF60_06680 [oppA] group indirectly activates FOF60_20055 [nagZ].

[Genes]
FOF60_20055: glycoside hydrolase family 3 protein [K01207; EC 3.2.1.52]
FOF60_15865: PBP1A family penicillin-binding protein [K05366; EC 2.4.99.28, 3.4.16.4]
FOF60_06700: ATP-binding cassette domain-containing protein [K10823]
FOF60_05760: penicillin-binding protein 1A [K12555; EC 2.4.99.28, 3.4.16.4]
FOF60_10650: PBP1A family penicillin-binding protein [K12555; EC 2.4.99.28, 3.4.16.4]
FOF60_14065: PBP1A family penicillin-binding protein [K12555; EC 2.4.99.28, 3.4.16.4]
FOF60_06680: peptide ABC transporter substrate-binding protein [K15580]
FOF60_12790: peptide ABC transporter substrate-binding protein [K15580]
FOF60_06685: ABC transporter permease [K15581]
FOF60_06690: ABC transporter permease [K15582]
FOF60_12800: ABC transporter permease [K15582]
FOF60_06695: ABC transporter ATP-binding protein [K15583]
FOF60_12805: ABC transporter ATP-binding protein [K15583]
FOF60_03325: ABC transporter ATP-binding protein/permease [K18104; EC 7.6.2.2]
FOF60_07440: efflux RND transporter permease subunit [K18138]
